DTTP biosynthesis in Sugiyamaella lignohabitans

Class: Pyrimidine metabolism. Proteins placed by automatic annotation (unreviewed entries).

Member: thymidylate synthase (EC 2.1.1.45). Genes: CDC21 (AWJ20_3954, A0A167C2Z0)
  dUMP + (6R)-5,10-methylene-5,6,7,8-tetrahydrofolate = 7,8-dihydrofolate + dTMP [RHEA:12104]
